UMP biosynthesis via salvage pathway in Acinetobacter defluvii

Class: Pyrimidine metabolism. Proteins placed by automatic annotation (unreviewed entries).

Sub-pathway: UMP from uracil
Step 1 of 1: uracil phosphoribosyltransferase (EC 2.4.2.9). Genes: upp (DJ533_06350, A0A2S2FBP3)
  UMP + diphosphate = 5-phospho-alpha-D-ribose 1-diphosphate + uracil [RHEA:13017]
